suberin monomers biosynthesis

Organism: Corchorus capsularis
Source: CcapsularisCyc enzyme list, placed on PMN pathways by enzyme name (computationally predicted pathway/genome database)

Steps:
1. L-phenylalanine => trans-cinnamate + ammonium (EC 4.3.1.25, 4.3.1.24; PHENYLALANINE-AMMONIA-LYASE-RXN)
   enzyme: phenylalanine ammonia-lyase, encoded by CCACVL1_17805, CCACVL1_20537, CCACVL1_20688, CCACVL1_05302
2. H+ + trans-cinnamate + dioxygen + NADPH => H2O + NADP+ + 4-coumarate (EC 1.14.13.11; TRANS-CINNAMATE-4-MONOOXYGENASE-RXN)
   enzyme: cinnamate 4-hydroxylase, encoded by CCACVL1_22371, CCACVL1_29194, CCACVL1_01630, CCACVL1_11618
3. H+ + 4-coumarate + NADPH + dioxygen => trans-caffeate + H2O + NADP+ (EC 1.14.14.96; RXN-1103)
   enzyme: 4-coumarte,NADPH:oxygen oxidoreductase (3-hydroxylating), encoded by CCACVL1_00456, CCACVL1_26869
4. trans-caffeate + coenzyme A + ATP => (E)-caffeoyl-CoA + AMP + diphosphate (EC 6.2.1.12; RXN-1126)
   no enzyme is linked to this step in the database
5. S-adenosyl-L-methionine + (E)-caffeoyl-CoA => H+ + feruloyl-CoA + S-adenosyl-L-homocysteine (EC 2.1.1.104; CAFFEOYL-COA-O-METHYLTRANSFERASE-RXN)
   enzyme: caffeoyl-CoA O-methyltransferase, encoded by CCACVL1_16979, CCACVL1_26397, CCACVL1_19487, CCACVL1_20596, CCACVL1_02034, CCACVL1_21991, CCACVL1_02036
6. S-adenosyl-L-methionine + trans-caffeate => H+ + ferulate + S-adenosyl-L-homocysteine (EC 2.1.1.68; RXN-1104)
   enzyme: caffeate O-methyltransferase, encoded by CCACVL1_01949, CCACVL1_13310, CCACVL1_19487, CCACVL1_20596, CCACVL1_01708
   follows step 3
7. ferulate + ATP + coenzyme A => feruloyl-CoA + AMP + diphosphate (EC 6.2.1.34; 6.2.1.34-RXN)
   no enzyme is linked to this step in the database
8. feruloyl-CoA + tyramine => H+ + N-feruloyltyramine + coenzyme A (EC 2.3.1.110; TYRAMINE-N-FERULOYLTRANSFERASE-RXN)
   no enzyme is linked to this step in the database
   follows step 5
9. oleoyl-CoA + H2O => H+ + oleate + coenzyme A (EC 3.1.2.2; RXN-9666)
   no enzyme is linked to this step in the database
10. oleate + dioxygen + a reduced [NADPH-hemoprotein reductase] => 18-hydroxyoleate + an oxidized [NADPH-hemoprotein reductase] + H2O (EC 1.14.14.80; RXN-16400)
   no enzyme is linked to this step in the database
11. 18-hydroxyoleate + NADP+ => 18-oxo-oleate + NADPH + H+ (EC 1.1.1; RXN-16416)
   enzyme: 18-hydroxyoleate dehydrogenase, encoded by CCACVL1_18671, CCACVL1_09888, CCACVL1_09889, CCACVL1_01747, CCACVL1_14713, CCACVL1_21507, CCACVL1_13692, CCACVL1_06582
12. 18-oxo-oleate + NADP+ + H2O => α,ω-9Z-octadecenedioate + NADPH + 2 H+ (EC 1.2.1; RXN-16417)
   no enzyme is linked to this step in the database
13. α,ω-9Z-octadecenedioate + coenzyme A + ATP => ω-carboxy-(9Z)-octadec-9-enoyl-CoA + diphosphate + AMP (EC 6.2.1.3; RXN-16418)
   no enzyme is linked to this step in the database
14. palmitoyl-CoA + H2O => H+ + palmitate + coenzyme A (EC 3.1.2.2; PALMITOYL-COA-HYDROLASE-RXN)
   enzyme: palmitoyl-CoA thioesterase, encoded by CCACVL1_11981, CCACVL1_14134, CCACVL1_04914, CCACVL1_22676
15. palmitate + dioxygen + a reduced [NADPH-hemoprotein reductase] => 16-hydroxypalmitate + an oxidized [NADPH-hemoprotein reductase] + H2O (EC 1.14.14.80; RXN-16398)
   no enzyme is linked to this step in the database
16. 16-hydroxypalmitate + coenzyme A + ATP => 16-hydroxypalmitoyl-CoA + diphosphate + AMP (EC 6.2.1.3; RXN-16389)
   no enzyme is linked to this step in the database
17. docosanoyl-CoA + NADPH + dioxygen + H+ => 22-hydroxy-docosanoyl-CoA + NADP+ + H2O (EC 1.14.13; RXN-12155)
   no enzyme is linked to this step in the database
18. 22-hydroxy-docosanoyl-CoA + NADP+ => 22-oxo-docosanoyl-CoA + NADPH + H+ (EC 1.1.1; RXN-12156)
   no enzyme is linked to this step in the database
19. 22-oxo-docosanoyl-CoA + NADP+ + H2O => 22-carboxy-docosanoyl-CoA + NADPH + 2 H+ (EC 1.2.1; RXN-12157)
   no enzyme is linked to this step in the database

Genes (32): CCACVL1_17805, CCACVL1_20537, CCACVL1_20688, CCACVL1_05302, CCACVL1_22371, CCACVL1_29194, CCACVL1_01630, CCACVL1_11618, CCACVL1_00456, CCACVL1_26869, CCACVL1_16979, CCACVL1_26397, CCACVL1_19487, CCACVL1_20596, CCACVL1_02034, CCACVL1_21991, CCACVL1_02036, CCACVL1_01949, CCACVL1_13310, CCACVL1_01708, CCACVL1_18671, CCACVL1_09888, CCACVL1_09889, CCACVL1_01747, CCACVL1_14713, CCACVL1_21507, CCACVL1_13692, CCACVL1_06582, CCACVL1_11981, CCACVL1_14134, CCACVL1_04914, CCACVL1_22676

Identifier: PWY-1121
Pathway class: Metabolic Clusters; Plant Cell Structures
Linked pathways: docosanoyl-CoA -> very long chain fatty acid biosynthesis II; palmitoyl-CoA -> palmitate biosynthesis II (bacteria and plants); oleoyl-CoA -> oleate biosynthesis I (plants); L-phenylalanine -> L-phenylalanine biosynthesis II
Evidence in the reference record: experimental
References: PMID 19525321

Summary (from the reference record of this pathway):
Suberin is a polymeric plant cell wall constituent mainly found in the epidermal tissues of underground plant parts. Suberin consists of two domains, a polyaromatic and a polyaliphatic domain. The polyaromatics are predominately located within the primary cell wall, and the polyaliphatics are located between the primary cell wall and the plasmalemma. The two domains are supposed to be cross-linked. The exact qualitative and quantitative composition of suberin monomers varies in different species. The major monomers found in the potato tuber polyaliphatics are ω-hydroxyacids (mainly 18-hydroxyoleate) and α,ω-diacids (mainly octadecenedioate). The monomers of the polyaromatics are hydroxycinnamic acids and derivatives. N-feruloyltyramine is a major aromatic monomer found in suberized potato tubers. In addition to the aromatics and aliphatics components, glycerol has been reported a major suberin component in potato. The role of glycerol is proposed to interlink aliphatic monomers, and possibly also to link polyaliphatics to polyaromatics, during suberin polymer assembly. The polymerization step of aromatic monomers has been shown to involve a peroxidase reaction. Note that the biosynthesis of suberin aliphatic monomers shares the same upstream reactions with cutin biosynthesis, and the biosynthesis of aromatics shares the same upstream reactions with lignin biosynthesis. Although both suberin and cutin contain aliphatic monomers, suberin differs from cutin by the chain length of aliphatic monomers, which can range from C16 to C32. The pathway depicted here represents the biosynthesis of the major suberin monomers, namely 18-hydroxyoleate, octadecenedioate, and N-feruloyltyramine, characterized in potato, as well as very long chain aliphatic monomers found in many plants.
